Abscisic acid homeostasis

Organism: Oryza nivara
Source: Plant Reactome R-ONI-9608520; GO: abscisic acid homeostasis (GO:1902265)

Inferred computationally, by protein orthology, from the curated rice pathway; names of forms and residue numbers follow that pathway's proteins.

Parent pathway: Hormone signaling, transport, and metabolism
Contains the pathways:
- Abscisic acid biosynthesis

Members (sub-pathways included) (6): ONIVA03G38190, ONIVA03G40040, ONIVA04G09060, ONIVA05G09410, ONIVA07G08730, ONIVA12G17950